# Phytohormone action > auxin > biosynthesis > indole-3-acetamide (IAM) pathway > indole-3-acetamide hydrolase

Organism: Medicago truncatula
Source: MapMan bin assignment (PLAZA 5.0)

Genes assigned to this bin (1):
- Medtr1g082750

Identifier: 11.2.1.2.1
Parent bin: Phytohormone action > auxin > biosynthesis > indole-3-acetamide (IAM) pathway
